magnoflorine biosynthesis

Organism: Manihot esculenta
Source: CassavaCyc table of unknown date (computationally predicted pathway/genome database)

Identifier: PWY-5876
Pathway class: Isoquinoline and Benzylisoquinoline Alkaloid Biosynthesis
Evidence in the reference record: computational

Summary (from the reference record of this pathway):
Magnoflorine is an aporphine-type of isoquinoline alkaloid. It was shown to have anti-oxidant activity against the oxidation of low density lipoprotein (LDL)[PMID 17973202]. Our knowledge of magnoflorine biosynthesis came mainly from a recent study in C. japonica[PMID 18230623]. Magnoflorine is derived from (S)-reticuline via an intramolecular C-C phenol-coupling reaction, catalyzed by a novel cytochrome P450, CYP80G2. This C-C phenol-coupling reaction is analogous to the conversion of (R)-reticuline to salutaridine in morphine biosynthesis. In cultured C. japonica cells, berberine is a major alkaloid, and magnoflorine is produced at moderate level.

Reactions in order:
1. H+ + (S)-reticuline + NADPH + dioxygen => (S)-corytuberine + NADP+ + 2 H2O (EC 1.14.21; RXN-9314)
   enzyme: (S)-corytuberine synthase, encoded by Manes.01G066500, Manes.02G027100, Manes.02G027300, Manes.06G144600, Manes.06G144700
2. S-adenosyl-L-methionine + (S)-corytuberine => H+ + magnoflorine + S-adenosyl-L-homocysteine (EC 2.1.1; RXN-9315)
   enzyme: S-adenosyl-L-methionine:(S)-corytuberine-N-methyltransferase, encoded by Manes.01G143700, Manes.16G083200

Genes (7): Manes.01G066500, Manes.02G027100, Manes.02G027300, Manes.06G144600, Manes.06G144700, Manes.01G143700, Manes.16G083200
